MapMan bin: Protein biosynthesis > translation initiation > Pre-Initiation Complex (PIC) module > eIF3 mRNA-to-PIC binding complex > component eIF3c
Species: Setaria italica
Database: MapMan bin assignment (PLAZA 5.0)
Identifier: 17.4.1.3.3
Parent bin: Protein biosynthesis > translation initiation > Pre-Initiation Complex (PIC) module > eIF3 mRNA-to-PIC binding complex

Genes assigned to this bin (2):
- Seita.2G253000
- Seita.6G166400
